LPS lipid A biosynthesis in Streptococcus gwangjuensis

Class: Bacterial outer membrane biogenesis. Proteins placed by automatic annotation (unreviewed entries).

Member: UDP-N-acetylglucosamine diphosphorylase (EC 2.7.7.23); glucosamine-1-phosphate N-acetyltransferase (EC 2.3.1.157). Genes: glmU (D7D53_03005, A0A387B9S0)
  N-acetyl-alpha-D-glucosamine 1-phosphate + UTP + H(+) = UDP-N-acetyl-alpha-D-glucosamine + diphosphate [RHEA:13509]
  alpha-D-glucosamine 1-phosphate + acetyl-CoA = N-acetyl-alpha-D-glucosamine 1-phosphate + CoA + H(+) [RHEA:13725]
